# Multi-process regulation > RAM (Regulation of Ace2 and Morphogenesis) signalling > NDR-activator component (MOB1/2)

Organism: Populus trichocarpa
Source: MapMan bin assignment (PLAZA 5.0)

Genes assigned to this bin (2):
- LOC18094083 (MOB kinase activator-like 1B)
- LOC18100344 (MOB kinase activator-like 1A)

Identifier: 27.12.2
Parent bin: Multi-process regulation > RAM (Regulation of Ace2 and Morphogenesis) signalling
